Organism: Prosthecobacter fusiformis. Proteins placed by automatic annotation (unreviewed entries).

Other members. Genes: EI77_04720 (A0A4R7RHW9)

Pathway: UDP-alpha-D-xylose biosynthesis (nucleotide-sugar biosynthesis) in Prosthecobacter fusiformis.
